EMBL GEMs Luteimonas abyssi XH031: Glyoxylate Metabolism
Organism: Luteimonas abyssi XH031
3 reactions and 2 genes.
The model file names no subsystems; reactions are grouped by the subsystem or pathway that their identifiers have in BiGG, VMH, KEGG or MetaCyc, so a group may be only a fragment of its pathway.

reaction | equation | compartment | EC | gene rule | PMID
Glycerate kinase | ATP + (R)-Glycerate -> 3-Phospho-D-glycerate + ADP + H+ | cytosol | 2.7.1.31 | WP_082672447.1 | -
Glycolate dehydrogenase (NAD) | Glyoxylate + H+ + NADH -> Glycolate + NAD+ | cytosol | 1.1.1.79 | WP_058834958.1 | -
Glycolate dehydrogenase (NADP) | Glyoxylate + H+ + NADPH -> Glycolate + NADP+ | cytosol | 1.1.1.79 | WP_058834958.1 | -

Genes: WP_082672447.1, WP_058834958.1